Type II secretion/Type IV pili in Gibbsiella quercinecans FRB97

Genome GCF_002291425.1 (Gammaproteobacteria); 15 of 27 orthologous groups present.

- GspC, Type II secretion system/type IV pili GspC/PulC/PilP protein, contains PDZ domain (COG3031): AWC35_RS22065 (WP_230469559.1, 278 aa)
- GspD, Type II/type III secretion systems/type IV pilus secretin GspD/PulD/PilQ/YscC/InvG/EscC/HrcC,GspD/ SctC family (COG1450): AWC35_RS22070 (WP_095849151.1, 639 aa)
- GspE, Type II secretion system/type IV pilus assembly ATPase GspE/PulE/PilB (COG2804): AWC35_RS08720 (WP_095848967.1, 476 aa), AWC35_RS22075 (WP_095848282.1, 496 aa)
- GspF, Type II secretion system/type IV pilus membrane platform protein GspF/PulF/PilC (COG1459): AWC35_RS08725 (WP_095845971.1, 399 aa), AWC35_RS22080 (WP_095848283.1, 407 aa)
- GspL, Type II secretion system/type IV pilus alignment protein GspL/PulL/PilM (COG4972): AWC35_RS13200 (WP_230469479.1, 294 aa)
- GspM, Type II secretion system/type IV pilus alignment protein GspM/PulM/PilN (COG3166): AWC35_RS13205 (WP_095846745.1, 178 aa)
- GspN, Type II secretion system protein GspN/PulN (COG6001): AWC35_RS22120 (WP_095848290.1, 248 aa)
- GspO, Type II secretion system/type IV prepilin peptidase GspO/PulO/PilD (COG1989): AWC35_RS22125 (WP_095848291.1, 283 aa)
- GspO, Type II secretion system/type IV prepilin peptidase GspO/PulO/PilD (COG2165): AWC35_RS17085 (WP_095847417.1, 166 aa), AWC35_RS22085 (WP_095848284.1, 141 aa), AWC35_RS22095 (WP_095848286.1, 127 aa)
- GspS, Type II secretion system pilotin GspS/PulS/OutS/YacC (COG6002): AWC35_RS16430 (WP_095849063.1, 115 aa), AWC35_RS22140 (WP_095848293.1, 135 aa)
- ComE, Type II secretion system/DNA uptake membrane channel ComE/HofQ (COG4796): AWC35_RS13220 (WP_095846748.1, 415 aa)
- PulJ, Type II secretion system protein PulJ/XcpW (COG4795): AWC35_RS17090 (WP_095847418.1, 192 aa), AWC35_RS22100 (WP_230469562.1, 186 aa)
- PilA, Type IV pilus major pilin PilA (COG4969): AWC35_RS08715 (WP_095845970.1, 146 aa)
- PilF, Type IV pilus assembly pilotin PilF, contains TPR repeats (COG3063): AWC35_RS11160 (WP_095846391.1, 1155 aa), AWC35_RS18180 (WP_095847610.1, 249 aa)
- PilT, Type IV pilus retraction ATPase PilT/PilU (COG2805): AWC35_RS16275 (WP_095847274.1, 345 aa)
Not found in this genome: EpsS (COG6003), FimT (COG4970), PilO (COG3167), FimV (COG3170), PilE (COG4968), PilJ (COG6004), PilV (COG4967), PilW (COG4966), PilX (COG4726), PilY1 (COG3419), PilX2 (COG6006), PilY2 (COG6005)
